Steroid hormone biosynthesis in Streptomyces somaliensis
Subsystem of 78355.7 (emmamglass/ProbioticsAndWomensHealth), a genome-scale metabolic model of Streptomyces somaliensis. It holds 9 reactions and 2 genes.
The model file names no subsystems; reactions are grouped by the subsystem or pathway that their identifiers have in BiGG, VMH, KEGG or MetaCyc, so a group may be only a fragment of its pathway.
Gene identifiers with a prefix, such as reu:Reut_A1514, appear to be sequence matches in KEGG and can belong to other species.

- Cortodoxone + NADH + H+ ⇌ 17alpha,21-Dihydroxypregnenolone + NAD in the cytosol. 11-Deoxycortisol delta5-delat4-isomerase (EC 1.1.1.145, 5.3.3.1), encoded by reu:Reut_A1514.
- DHA + NAD ⇌ Androstenedione + NADH + H+ in the cytosol. 3Beta-Hydroxyandrost-5-En-17-One:Nad+ 3-Oxidoreductase/Delta5-Delta-4 Isomerase (EC 1.1.1.145, 5.3.3.1), encoded by reu:Reut_A1514.
- Testosterone + NADH + H+ ⇌ Androstenediol + NAD in the cytosol. Testosterone delta5-delat4-isomerase (EC 1.1.1.145, 5.3.3.1), encoded by reu:Reut_A1514.
- 4-Androsten-16alpha-ol-3,17-dione + NADH + H+ ⇌ 16alpha-Hydroxydehydroepiandrosterone + NAD in the cytosol. 16alpha-Hydroxyandrost-4-ene-3,17-dione delta5-delat4-isomerase (EC 1.1.1.145, 5.3.3.1), encoded by reu:Reut_A1514.
- Pregnenolone + NAD ⇌ Progesterone + NADH + H+ in the cytosol. Pregnenolone:NAD+ 3-oxidoreductase (EC 1.1.1.145, 5.3.3.1), encoded by reu:Reut_A1514.
- Cortisol + NADH + H+ ⇌ 11beta,17alpha,21-Trihydroxypregnenolone + NAD in the cytosol. Cortisol delta5-delat4-isomerase (EC 1.1.1.145, 5.3.3.1), encoded by reu:Reut_A1514.
- 21-Hydroxypregnenolone + NAD ⇌ DOC + NADH + H+ in the cytosol. 21-Hydroxypregnenolone:NAD+ 3-oxidoreductase (EC 1.1.1.145, 5.3.3.1), encoded by reu:Reut_A1514.
- 17alpha-Hydroxypregnenolone + NAD ⇌ 17alpha-Hydroxyprogesterone + NADH + H+ in the cytosol. 17alpha-Hydroxypregnenolone:NAD+ 3-oxidoreductase (EC 1.1.1.145, 5.3.3.1), encoded by reu:Reut_A1514.
- Estrone 3-sulfate + H2O → Estrone + Sulfate + H+ in the cytosol. Estrone 3-sulfate sulfohydrolase (EC 3.1.6.1, 3.1.6.2), encoded by vir:X953_15095.